DTDP-L-rhamnose biosynthesis in Chromatocurvus halotolerans

Class: Carbohydrate biosynthesis. Proteins placed by automatic annotation (unreviewed entries).

Member: dTDP-4-dehydrorhamnose 3,5-epimerase (EC 5.1.3.13). Genes: EV688_11643 (A0A4R2KL30)
  dTDP-4-dehydro-6-deoxy-alpha-D-glucose = dTDP-4-dehydro-beta-L-rhamnose [RHEA:16969]
Member: dTDP-4-dehydrorhamnose reductase (EC 1.1.1.133). Genes: EV688_11639 (A0A4R2KHW0), EV688_12235 (A0A4R2KXM0)
  dTDP-beta-L-rhamnose + NADP(+) = dTDP-4-dehydro-beta-L-rhamnose + NADPH + H(+) [RHEA:21796]
